Photosynthesis > photophosphorylation > chlororespiration > NADH dehydrogenase-like (NDH) complex > assembly and maintenance > assembly factor (CRR1)
Oryza sativa ssp. indica, MapMan bin assignment (PLAZA 5.0)

Identifier: 1.1.8.1.6.3
Parent bin: Photosynthesis > photophosphorylation > chlororespiration > NADH dehydrogenase-like (NDH) complex > assembly and maintenance

Genes assigned to this bin (2):
- OsR498G0305124000.01
- OsR498G0305127300.01
